Lysine degradation - Bifidobacterium eulemuris
KEGG pathway beu00310
Organism: Bifidobacterium eulemuris (Prokaryotes > Bacteria > Actinomycetota > Bifidobacterium)
Projected from a reference pathway through KEGG orthologs, so not all of it need apply to this organism.
Class: Metabolism > Amino acid metabolism

Reactions:
  Enzyme N6-(dihydrolipoyl)lysine => Enzyme N6-(lipoyl)lysine. Enzyme N6-(dihydrolipoyl)lysine + NAD+ <=> Enzyme N6-(lipoyl)lysine + NADH + H+ (R07618, EC 1.8.1.4). Catalysed by dihydrolipoyl dehydrogenase: lpdA (BE0216_03160).
  4-Trimethylammoniobutanal => 4-Trimethylammoniobutanoate. 4-Trimethylammoniobutanal + NAD+ + H2O <=> 4-Trimethylammoniobutanoate + NADH + H+ (R03283, EC 1.2.1.3). Catalysed by aldehyde dehydrogenase (NAD+): BE0216_04230.
